Organism: Arabidopsis thaliana
Source: MapMan bin assignment (PLAZA 5.0)

Genes assigned to this bin (6):
- AT1G63840 (RING/U-box superfamily protein)
- AT4G00305 (RING/U-box superfamily protein)
- AT5G41400 (RING/U-box superfamily protein)
- BRH1 (brassinosteroid-responsive RING-H2)
- RHA1A (RING-H2 finger A1A)
- RHA1B (RING-H2 finger A1B)

MapMan bin: Protein homeostasis > ubiquitin-proteasome system > ubiquitin-fold protein conjugation > ubiquitin conjugation (ubiquitylation) > ubiquitin-ligase E3 activities > RING-domain E3 ligase activities > RING-H2-class ligase activities > ubiquitin protein ligase (BRH)
Identifier: 19.2.2.1.4.3.3.8
Parent bin: Protein homeostasis > ubiquitin-proteasome system > ubiquitin-fold protein conjugation > ubiquitin conjugation (ubiquitylation) > ubiquitin-ligase E3 activities > RING-domain E3 ligase activities > RING-H2-class ligase activities
